Phosphatidylglycerol biosynthesis in Eumeta japonica

Class: Phospholipid metabolism. Proteins placed by automatic annotation (unreviewed entries).

Sub-pathway: phosphatidylglycerol from CDP-diacylglycerol
Step 1 of 2: CDP-diacylglycerol--glycerol-3-phosphate 1-phosphatidyltransferase (EC 2.7.8.5). Genes: PGS1 (EVAR_12881_1, A0A4C1TVN6)
  a CDP-1,2-diacyl-sn-glycerol + sn-glycerol 3-phosphate = a 1,2-diacyl-sn-glycero-3-phospho-(1'-sn-glycero-3'-phosphate) + CMP + H(+) [RHEA:12593]
